Coenzyme F420 biosynthesis in Nonomuraea endophytica

Class: Cofactor biosynthesis. Proteins placed by automatic annotation (unreviewed entries).

Member: phosphoenolpyruvate guanylyltransferase (EC 2.7.7.105). Genes: fbiD (HNR40_002315, A0A7W8A161)
  phosphoenolpyruvate + GTP + H(+) = enolpyruvoyl-2-diphospho-5'-guanosine + diphosphate [RHEA:30519]
